Bacterial cellulose biosynthesis in Pseudolabrys taiwanensis

Class: Glycan metabolism. Proteins placed by automatic annotation (unreviewed entries).

Other members. Genes: DW352_18425 (A0A345ZZH4)
